MapMan bin: Coenzyme metabolism > prenylquinone biosynthesis > solanesyl diphosphate synthase activities > trans-long-chain prenyl diphosphate synthase (PPPS)
Species: Lupinus albus
Database: MapMan bin assignment (PLAZA 5.0)
Identifier: 7.8.2.2
Parent bin: Coenzyme metabolism > prenylquinone biosynthesis > solanesyl diphosphate synthase activities

Genes assigned to this bin (3):
- Lalb_Chr05g0226141
- Lalb_Chr09g0333981
- Lalb_Chr16g0388861
